# Alanine, aspartate and glutamate metabolism - Streptococcus iniae ISNO
KEGG pathway sio00250
Organism: Streptococcus iniae ISNO (Prokaryotes > Bacteria > Bacilli > Streptococcus)
The steps and any description are KEGG's general ones. This genome's genes are matched to them by orthology.
Class: Metabolism > Amino acid metabolism

Reactions:
* Succinate semialdehyde => Succinate. Succinate semialdehyde + NAD+ + H2O <=> Succinate + NADH + H+ (R00713, EC 1.2.1.16). Catalysed by succinate-semialdehyde dehydrogenase / glutarate-semialdehyde dehydrogenase: DW64_03945.
* Succinate semialdehyde => Succinate. Succinate semialdehyde + NADP+ + H2O <=> Succinate + NADPH + H+ (R00714, EC 1.2.1.16, 1.2.1.79). Catalysed by succinate-semialdehyde dehydrogenase / glutarate-semialdehyde dehydrogenase: DW64_03945.
* L-Glutamate <=> Ammonia + 2-Oxoglutarate. L-Glutamate + NADP+ + H2O <=> 2-Oxoglutarate + Ammonia + NADPH + H+ (R00248, EC 1.4.1.4). Catalysed by glutamate dehydrogenase (NADP+): DW64_05335.
* L-Glutamate => L-Glutamine. ATP + L-Glutamate + Ammonia <=> ADP + Orthophosphate + L-Glutamine (R00253, EC 6.3.1.2). Catalysed by glutamine synthetase: DW64_08960.
* 2-Oxoglutaramate => 2-Oxoglutarate. 2-Oxoglutaramate + H2O <=> 2-Oxoglutarate + Ammonia (R00269, EC 3.5.1.3). Catalysed by omega-amidase: DW64_03080.
* L-Glutamine => D-Glucosamine 6-phosphate. L-Glutamine + D-Fructose 6-phosphate <=> L-Glutamate + D-Glucosamine 6-phosphate (R00768, EC 2.6.1.16). Catalysed by glutamine---fructose-6-phosphate transaminase (isomerizing): DW64_04245.
* L-Alanine <=> Pyruvate. L-Alanine + 2-Oxoglutarate <=> Pyruvate + L-Glutamate (R00258, EC 2.6.1.2). Catalysed by alanine-synthesizing transaminase: DW64_08340.
* 2-Oxosuccinamate => Oxaloacetate. 2-Oxosuccinamate + H2O <=> Oxaloacetate + Ammonia (R00348, EC 3.5.1.3). Catalysed by omega-amidase: DW64_03080.
* L-Aspartate => L-Asparagine. ATP + L-Aspartate + Ammonia <=> AMP + Diphosphate + L-Asparagine (R00483, EC 6.3.1.1). Catalysed by aspartate--ammonia ligase: DW64_02600.
* L-Asparagine => L-Aspartate. L-Asparagine + H2O <=> L-Aspartate + Ammonia (R00485, EC 3.5.1.1). Catalysed by L-asparaginase: DW64_08365.
* L-Asparagine => 2-Oxosuccinamate. L-Asparagine + 2-Oxo acid <=> 2-Oxosuccinamate + L-Amino acid (R01346, EC 2.6.1.14). Catalysed by asparagine---oxo-acid transaminase: DW64_06115.
* L-Aspartate => N6-(1,2-Dicarboxyethyl)-AMP. GTP + IMP + L-Aspartate <=> GDP + Orthophosphate + N6-(1,2-Dicarboxyethyl)-AMP (R01135, EC 6.3.4.4). Catalysed by adenylosuccinate synthase: DW64_00900.
* N6-(1,2-Dicarboxyethyl)-AMP => Fumarate. N6-(1,2-Dicarboxyethyl)-AMP <=> Fumarate + AMP (R01083, EC 4.3.2.2). Catalysed by adenylosuccinate lyase: DW64_00330.
* L-Aspartate => N-(L-Arginino)succinate. ATP + L-Citrulline + L-Aspartate <=> AMP + Diphosphate + N-(L-Arginino)succinate (R01954, EC 6.3.4.5). Catalysed by argininosuccinate synthase: DW64_09235.
* N-(L-Arginino)succinate => Fumarate. N-(L-Arginino)succinate <=> Fumarate + L-Arginine (R01086, EC 4.3.2.1). Catalysed by argininosuccinate lyase: DW64_09230.
